A KEGG organism pathway
Organism: Mytilus californianus (California mussel) (Eukaryotes > Animals > other Protostomes > Mollusks)
Genes are placed on KEGG's reference pathway by orthology. The organism may not use every step.

[Reactions]
- Phosphatidylcholine <=> Arachidonate. Phosphatidylcholine + H2O <=> 1-Acyl-sn-glycero-3-phosphocholine + Arachidonate (R01317, EC 3.1.1.4). Catalysed by secretory phospholipase A2: 127719686; cytosolic phospholipase A2: 127728052, 127738371; calcium-independent phospholipase A2: 127707687.
- Arachidonate => Prostaglandin G2. Arachidonate + 2 Oxygen <=> Prostaglandin G2 (R01590, EC 1.14.99.1). Catalysed by prostaglandin-endoperoxide synthase 2: 127727666, 127727667, 127728071, 127734097.
- Prostaglandin G2 => Prostaglandin H2. Prostaglandin H2 + Acceptor + H2O <=> Prostaglandin G2 + Reduced acceptor (R00073, EC 1.14.99.1). Catalysed by prostaglandin-endoperoxide synthase 2: 127727666, 127727667, 127728071, 127734097.
- Prostaglandin F2alpha => 15-Keto-prostaglandin F2alpha. Prostaglandin F2alpha + NAD+ <=> 15-Keto-prostaglandin F2alpha + NADH + H+ (R02683, EC 1.1.1.141). Catalysed by 15-hydroxyprostaglandin dehydrogenase (NAD): 127703107.
- Prostaglandin H2 <=> Prostaglandin E2 (R02265, EC 5.3.99.3). Catalysed by microsomal prostaglandin-E synthase 2: 127729186.
- Prostaglandin E2 => (5Z,13E)-11alpha-Hydroxy-9,15-dioxoprost-5,13-dienoate. Prostaglandin E2 + NAD+ <=> (5Z,13E)-11alpha-Hydroxy-9,15-dioxoprost-5,13-dienoate + NADH + H+ (R02580, EC 1.1.1.141). Catalysed by 15-hydroxyprostaglandin dehydrogenase (NAD): 127703107.
- (5Z,13E)-11alpha-Hydroxy-9,15-dioxoprost-5,13-dienoate => (5Z)-11alpha-Hydroxy-9,15-dioxoprostanoate. (5Z)-11alpha-Hydroxy-9,15-dioxoprostanoate + NAD+ <=> (5Z,13E)-11alpha-Hydroxy-9,15-dioxoprost-5,13-dienoate + NADH + H+ (R04556, EC 1.3.1.48). Catalysed by prostaglandin reductase 3: 127704362, 127709113, 127709140; prostaglandin reductase 1: 127707685, 127724218; prostaglandin reductase 2: 127698975.
- (5Z,13E)-11alpha-Hydroxy-9,15-dioxoprost-5,13-dienoate => (5Z)-11alpha-Hydroxy-9,15-dioxoprostanoate. (5Z)-11alpha-Hydroxy-9,15-dioxoprostanoate + NADP+ <=> (5Z,13E)-11alpha-Hydroxy-9,15-dioxoprost-5,13-dienoate + NADPH + H+ (R04557, EC 1.3.1.48). Catalysed by prostaglandin reductase 3: 127704362, 127709113, 127709140; prostaglandin reductase 1: 127707685, 127724218; prostaglandin reductase 2: 127698975.
- Prostaglandin E2 => Prostaglandin F2alpha. Prostaglandin F2alpha + NADP+ <=> Prostaglandin E2 + NADPH + H+ (R02581, EC 1.1.1.184, 1.1.1.189). Catalysed by carbonyl reductase 1: 127704674, 127714250, 127726702; carbonyl reductase 3: 127711028, 127711454, 127713926, 127719612.
- Prostaglandin H2 <=> Prostaglandin D2 (R02266, EC 5.3.99.2). Catalysed by prostaglandin-H2 D-isomerase / glutathione transferase: 127707116, 127710029, 127719340, 127719946.
- Prostaglandin D2 => 11-epi-Prostaglandin F2alpha. 11-epi-Prostaglandin F2alpha + NADP+ <=> Prostaglandin D2 + H+ + NADPH (R02799, EC 1.1.1.188). Catalysed by aldo-keto reductase family 1 member C3: 127727738.
- Prostaglandin H2 <=> Thromboxane A2 (R02268, EC 5.3.99.5). Catalysed by thromboxane-A synthase: 127732869.
- Prostaglandin H2 => Prostaglandin F2alpha. Thioredoxin + Prostaglandin H2 <=> Thioredoxin disulfide + Prostaglandin F2alpha (R09506, EC 1.11.1.20). Catalysed by prostamide/prostaglandin F2alpha synthase: 127719276.
- 15(S)-HPETE => (15S)-15-Hydroxy-5,8,11-cis-13-trans-eicosatetraenoate. 2 Glutathione + 15(S)-HPETE <=> Glutathione disulfide + (15S)-15-Hydroxy-5,8,11-cis-13-trans-eicosatetraenoate + H2O (R07035, EC 1.11.1.12). Catalysed by phospholipid-hydroperoxide glutathione peroxidase: 127714052.
- 15(S)-HPETE <=> 15H-11,12-EETA (R07042, EC 1.14.14.1). Catalysed by cytochrome P450 family 2 subfamily J: 127723994.
- 15H-11,12-EETA => 11,12,15-THETA. 15H-11,12-EETA + H2O <=> 11,12,15-THETA (R07044, EC 1.14.14.1). Catalysed by cytochrome P450 family 2 subfamily J: 127723994.
- 15(S)-HPETE <=> 11H-14,15-EETA (R07043, EC 1.14.14.1). Catalysed by cytochrome P450 family 2 subfamily J: 127723994.
- 11H-14,15-EETA => 11,14,15-THETA. 11H-14,15-EETA + H2O <=> 11,14,15-THETA (R07045, EC 1.14.14.1). Catalysed by cytochrome P450 family 2 subfamily J: 127723994.
- Leukotriene A4 => Leukotriene B4. Leukotriene A4 + H2O <=> Leukotriene B4 (R03057, EC 3.3.2.6). Catalysed by leukotriene-A4 hydrolase: 127730779.
- Leukotriene B4 => 12-Keto-leukotriene B4. Leukotriene B4 + NAD+ <=> 12-Keto-leukotriene B4 + H+ + NADH (R03863, EC 1.3.1.48). Catalysed by prostaglandin reductase 3: 127704362, 127709113, 127709140; prostaglandin reductase 1: 127707685, 127724218; prostaglandin reductase 2: 127698975.
- Leukotriene B4 => 12-Keto-leukotriene B4. Leukotriene B4 + NADP+ <=> 12-Keto-leukotriene B4 + H+ + NADPH (R03864, EC 1.3.1.48). Catalysed by prostaglandin reductase 3: 127704362, 127709113, 127709140; prostaglandin reductase 1: 127707685, 127724218; prostaglandin reductase 2: 127698975.
- Leukotriene C4 => Leukotriene D4. Leukotriene C4 + H2O <=> Leukotriene D4 + L-Glutamate (R09875, EC 3.4.19.14). Catalysed by gamma-glutamyltranspeptidase / glutathione hydrolase / leukotriene-C4 hydrolase: 127700743, 127710635, 127721062, 127721065.
- 5(S)-HPETE => 5(S)-HETE. 2 Glutathione + 5(S)-HPETE <=> Glutathione disulfide + 5(S)-HETE + H2O (R07034, EC 1.11.1.12). Catalysed by phospholipid-hydroperoxide glutathione peroxidase: 127714052.
- 12(S)-HPETE => 12(S)-HETE. 2 Glutathione + 12(S)-HPETE <=> Glutathione disulfide + 12(S)-HETE + H2O (R13043, EC 1.11.1.12). Catalysed by phospholipid-hydroperoxide glutathione peroxidase: 127714052.
- Arachidonate => 19(S)-HETE. Arachidonate + [Reduced NADPH---hemoprotein reductase] + Oxygen <=> 19(S)-HETE + [Oxidized NADPH---hemoprotein reductase] + H2O (R07046, EC 1.14.14.1). Catalysed by cytochrome P450 family 2 subfamily J: 127723994.
- Arachidonate => 14,15-EET. Arachidonate + Oxygen + NADPH + H+ <=> 14,15-EET + NADP+ + H2O (R07048, EC 1.14.14.1). Catalysed by cytochrome P450 family 2 subfamily J: 127723994.
- Arachidonate => 11,12-EET. Arachidonate + Oxygen + NADPH + H+ <=> 11,12-EET + NADP+ + H2O (R07050, EC 1.14.14.1). Catalysed by cytochrome P450 family 2 subfamily J: 127723994.
- Arachidonate => 8,9-EET. Arachidonate + Oxygen + NADPH + H+ <=> 8,9-EET + NADP+ + H2O (R07051, EC 1.14.14.1). Catalysed by cytochrome P450 family 2 subfamily J: 127723994.
- Arachidonate => 5,6-EET. Arachidonate + Oxygen + NADPH + H+ <=> 5,6-EET + NADP+ + H2O (R07052, EC 1.14.14.1). Catalysed by cytochrome P450 family 2 subfamily J: 127723994.

This pathway is Arachidonic acid metabolism - Mytilus californianus (California mussel).
KEGG pathway mcaf00590
Class: Metabolism > Lipid metabolism
